Phenylalanine, tyrosine and tryptophan biosynthesis - Pseudorhodoplanes sinuspersici
KEGG pathway psin00400
Organism: Pseudorhodoplanes sinuspersici (Prokaryotes > Bacteria > Alphaproteobacteria > Pseudorhodoplanes)
Projected from a reference pathway through KEGG orthologs, so not all of it need apply to this organism.
Class: Metabolism > Amino acid metabolism

## Shikimate pathway, phosphoenolpyruvate + erythrose-4P => chorismate (module M00022, complete in this genome)
1) Phosphoenolpyruvate + D-Erythrose 4-phosphate => 2-Dehydro-3-deoxy-D-arabino-heptonate 7-phosphate. Phosphoenolpyruvate + D-Erythrose 4-phosphate + H2O <=> 2-Dehydro-3-deoxy-D-arabino-heptonate 7-phosphate + Orthophosphate (R01826, EC 2.5.1.54). Catalysed by 3-deoxy-7-phosphoheptulonate synthase: CAK95_19930.
2) 2-Dehydro-3-deoxy-D-arabino-heptonate 7-phosphate => 3-Dehydroquinate. 2-Dehydro-3-deoxy-D-arabino-heptonate 7-phosphate <=> 3-Dehydroquinate + Orthophosphate (R03083, EC 4.2.3.4). Catalysed by 3-dehydroquinate synthase: CAK95_10485.
3) 3-Dehydroquinate <=> 3-Dehydroshikimate. 3-Dehydroquinate <=> 3-Dehydroshikimate + H2O (R03084, EC 4.2.1.10). Catalysed by 3-dehydroquinate dehydratase II: CAK95_16900, CAK95_25205.
4) 3-Dehydroshikimate <=> Shikimate. Shikimate + NADP+ <=> 3-Dehydroshikimate + NADPH + H+ (R02413, EC 1.1.1.25). Catalysed by shikimate dehydrogenase: CAK95_10030.
5) Shikimate => Shikimate 3-phosphate. ATP + Shikimate <=> ADP + Shikimate 3-phosphate (R02412, EC 2.7.1.71). Catalysed by shikimate kinase: CAK95_10480.
6) Shikimate 3-phosphate <=> 5-O-(1-Carboxyvinyl)-3-phosphoshikimate. Phosphoenolpyruvate + Shikimate 3-phosphate <=> Orthophosphate + 5-O-(1-Carboxyvinyl)-3-phosphoshikimate (R03460, EC 2.5.1.19). Catalysed by 3-phosphoshikimate 1-carboxyvinyltransferase: CAK95_10895.
7) 5-O-(1-Carboxyvinyl)-3-phosphoshikimate => Chorismate. 5-O-(1-Carboxyvinyl)-3-phosphoshikimate <=> Chorismate + Orthophosphate (R01714, EC 4.2.3.5). Catalysed by chorismate synthase: CAK95_15875.

## Tryptophan biosynthesis, chorismate => tryptophan (module M00023, complete in this genome)
1) Chorismate => Anthranilate. Chorismate + Ammonia <=> Anthranilate + Pyruvate + H2O (R00985, EC 4.1.3.27). Catalysed by anthranilate synthase component I: CAK95_23070; anthranilate synthase component II: CAK95_23055. Alternatively: Chorismate + L-Glutamine <=> Anthranilate + Pyruvate + L-Glutamate (R00986, EC 4.1.3.27). Catalysed by anthranilate synthase component I: CAK95_23070; anthranilate synthase component II: CAK95_23055.
2) Anthranilate <=> N-(5-Phospho-D-ribosyl)anthranilate. N-(5-Phospho-D-ribosyl)anthranilate + Diphosphate <=> Anthranilate + 5-Phospho-alpha-D-ribose 1-diphosphate (R01073, EC 2.4.2.18). Catalysed by anthranilate phosphoribosyltransferase: CAK95_23050.
3) N-(5-Phospho-D-ribosyl)anthranilate <=> 1-(2-Carboxyphenylamino)-1-deoxy-D-ribulose 5-phosphate (R03509, EC 5.3.1.24). Catalysed by phosphoribosylanthranilate isomerase: CAK95_10940.
4) 1-(2-Carboxyphenylamino)-1-deoxy-D-ribulose 5-phosphate <=> Indoleglycerol phosphate. 1-(2-Carboxyphenylamino)-1-deoxy-D-ribulose 5-phosphate <=> Indoleglycerol phosphate + CO2 + H2O (R03508, EC 4.1.1.48). Catalysed by indole-3-glycerol phosphate synthase: CAK95_23045.
5) Indoleglycerol phosphate <=> L-Tryptophan. L-Serine + Indoleglycerol phosphate <=> L-Tryptophan + D-Glyceraldehyde 3-phosphate + H2O (R02722, EC 4.2.1.20). Catalysed by tryptophan synthase alpha chain: CAK95_10950; tryptophan synthase beta chain: CAK95_10945.

## Further reactions
Prephenate => Phenylpyruvate. Prephenate <=> Phenylpyruvate + H2O + CO2 (R01373, EC 4.2.1.51). Catalysed by prephenate dehydratase: CAK95_06725.
Phenylpyruvate <=> L-Phenylalanine. L-Phenylalanine + 2-Oxoglutarate <=> Phenylpyruvate + L-Glutamate (R00694, EC 2.6.1.1, 2.6.1.9). Catalysed by aspartate aminotransferase: CAK95_16380; histidinol-phosphate aminotransferase: CAK95_12130.
Prephenate <=> 3-(4-Hydroxyphenyl)pyruvate. Prephenate + NAD+ <=> 3-(4-Hydroxyphenyl)pyruvate + CO2 + NADH + H+ (R01728, EC 1.3.1.12). Catalysed by cyclohexadieny/prephenate dehydrogenase: CAK95_12125.
3-(4-Hydroxyphenyl)pyruvate <=> L-Tyrosine. L-Tyrosine + 2-Oxoglutarate <=> 3-(4-Hydroxyphenyl)pyruvate + L-Glutamate (R00734, EC 2.6.1.1, 2.6.1.9). Catalysed by aspartate aminotransferase: CAK95_16380; histidinol-phosphate aminotransferase: CAK95_12130.
L-Arogenate => L-Tyrosine. L-Arogenate + NAD+ <=> L-Tyrosine + CO2 + NADH + H+ (R00732, EC 1.3.1.43). Catalysed by cyclohexadieny/prephenate dehydrogenase: CAK95_12125.
L-Arogenate => L-Phenylalanine. L-Arogenate <=> L-Phenylalanine + H2O + CO2 (R00691, EC 4.2.1.51). Catalysed by prephenate dehydratase: CAK95_06725.
Indoleglycerol phosphate <=> Indole. Indoleglycerol phosphate <=> Indole + D-Glyceraldehyde 3-phosphate (R02340, EC 4.2.1.20). Catalysed by tryptophan synthase alpha chain: CAK95_10950; tryptophan synthase beta chain: CAK95_10945.
Indole => L-Tryptophan. L-Serine + Indole <=> L-Tryptophan + H2O (R00674, EC 4.2.1.20). Catalysed by tryptophan synthase alpha chain: CAK95_10950; tryptophan synthase beta chain: CAK95_10945.

## Modules complete in this genome
Shikimate pathway, phosphoenolpyruvate + erythrose-4P => chorismate (M00022)
Tryptophan biosynthesis, chorismate => tryptophan (M00023)
